Heme O biosynthesis in Aneurinibacillus aneurinilyticus ATCC 12856

Class: Porphyrin-containing compound metabolism. Proteins placed by automatic annotation (unreviewed entries).

Sub-pathway: heme O from protoheme
Step 1 of 1: heme o synthase (EC 2.5.1.141). Genes: ctaB (HMPREF0083_03809, U1WZE4)
  heme b + (2E,6E)-farnesyl diphosphate + H2O = Fe(II)-heme o + diphosphate [RHEA:28070]
